AMP biosynthesis via de novo pathway in Fuscibacter oryzae

Class: Purine metabolism. Proteins placed by automatic annotation (unreviewed entries).

Sub-pathway: AMP from IMP
Step 1 of 2: adenylosuccinate synthase (EC 6.3.4.4). Genes: purA (JI744_04695, A0A8J7SV31)
  IMP + L-aspartate + GTP = N(6)-(1,2-dicarboxyethyl)-AMP + GDP + phosphate + 2 H(+) [RHEA:15753]
Step 2 of 2: adenylosuccinate lyase (EC 4.3.2.2). Genes: JI744_06975 (A0A8J7MPW2)
  (2S)-2-[5-amino-1-(5-phospho-beta-D-ribosyl)imidazole-4-carboxamido]succinate = 5-amino-1-(5-phospho-beta-D-ribosyl)imidazole-4-carboxamide + fumarate [RHEA:23920]
  N(6)-(1,2-dicarboxyethyl)-AMP = fumarate + AMP [RHEA:16853]
